A KEGG organism pathway
Organism: Shewanella denitrificans (Prokaryotes > Bacteria > other Gammaproteobacteria > Shewanella)
Genes are placed on KEGG's reference pathway by orthology. The organism may not use every step.

## Reactions
5-Carboxy-2-pentenoyl-CoA => (3S)-3-Hydroxyadipyl-CoA. 5-Carboxy-2-pentenoyl-CoA + H2O <=> (3S)-3-Hydroxyadipyl-CoA (R06942, EC 4.2.1.17). Catalysed by 3-hydroxyacyl-CoA dehydrogenase / enoyl-CoA hydratase / 3-hydroxybutyryl-CoA epimerase: Sden_1530; 3-hydroxyacyl-CoA dehydrogenase / enoyl-CoA hydratase / 3-hydroxybutyryl-CoA epimerase / enoyl-CoA isomerase: Sden_0015.
(3S)-3-Hydroxyadipyl-CoA => 3-Oxoadipyl-CoA. (3S)-3-Hydroxyadipyl-CoA + NAD+ <=> 3-Oxoadipyl-CoA + NADH + H+ (R06941, EC 1.1.1.35). Catalysed by 3-hydroxyacyl-CoA dehydrogenase / enoyl-CoA hydratase / 3-hydroxybutyryl-CoA epimerase: Sden_1530; 3-hydroxyacyl-CoA dehydrogenase / enoyl-CoA hydratase / 3-hydroxybutyryl-CoA epimerase / enoyl-CoA isomerase: Sden_0015.

This pathway is Caprolactam degradation - Shewanella denitrificans.
KEGG pathway sdn00930
Class: Metabolism > Xenobiotics biodegradation and metabolism
